A KEGG organism pathway
Organism: Weissella diestrammenae (Prokaryotes > Bacteria > Bacilli > Weissella)
Genes are placed on KEGG's reference pathway by orthology. The organism may not use every step.

## Reactions
* D-Glucose 1-phosphate => dTDP-glucose. dTTP + D-Glucose 1-phosphate <=> Diphosphate + dTDP-glucose (R02328, EC 2.7.7.24). Catalysed by glucose-1-phosphate thymidylyltransferase: rfbA (H9L19_07435).
* dTDP-glucose => dTDP-4-oxo-6-deoxy-D-glucose. dTDP-glucose <=> dTDP-4-oxo-6-deoxy-D-glucose + H2O (R06513, EC 4.2.1.46). Catalysed by dTDP-glucose 4,6-dehydratase: rfbB (H9L19_07460).

## Compounds on the reference map, across all species
D-Glucose 1-phosphate; dTDP-glucose; dTDP-4-amino-4,6-dideoxy-D-glucose; Acarbose; dTDP-4-oxo-6-deoxy-D-glucose; Validamycin A; 2-epi-5-epi-Valiolone; 2-epi-5-epi-Valiolone 7-phosphate; 5-epi-Valiolone 7-phosphate; 5-epi-Valiolone; 2-Keto-5-epi-valiolone; Valienone; Valienone 7-phosphate; Salbostatin; Cetoniacytone A; Validoxylamine A; alpha-D-Sedoheptulopyranose 7-phosphate; Acarbose 7IV-phosphate; 5-epi-Valiolol 7-phosphate; 1-epi-Valienol 7-phosphate; 1,7-Diphospho-1-epi-valienol; NDP-1-epi-valienol 7-phosphate; dTDP-acarviose-7-phosphate; 1-epi-Valienol 1-phosphate; NDP-1-epi-valienol; Salbostatin 6'-phosphate; Validamine 7-phosphate; Validone 7-phosphate; Validoxylamine A 7'-phosphate; 2-Amino-5-epi-valiolone; 2-Aminovalienone; Cetoniacytone B; Validamycin B; Valienol 1-phosphate; GDP-valienol; Valienol 7-phosphate

This pathway is Acarbose and validamycin biosynthesis - Weissella diestrammenae.
KEGG pathway wdi00525
Class: Metabolism > Biosynthesis of other secondary metabolites

## Related pathways
* Pentose phosphate pathway; Amino sugar and nucleotide sugar metabolism
